Organism: Citrus clementina
Source: MapMan bin assignment (PLAZA 5.0)

Genes assigned to this bin (1):
- LOC18036795 (ATP-dependent 6-phosphofructokinase 5, chloroplastic)

MapMan bin: Carbohydrate metabolism > plastidial glycolysis > ATP-dependent phosphofructokinase
Identifier: 3.12.1
Parent bin: Carbohydrate metabolism > plastidial glycolysis
